7-cyano-7-deazaguanine biosynthesis in Chania multitudinisentens RB-25

Class: Purine metabolism. Proteins placed by automatic annotation (unreviewed entries).

Member: 6-carboxytetrahydropterin synthase (EC 4.1.2.50). Genes: Z042_17765 (W0LBM1)
  7,8-dihydroneopterin 3'-triphosphate + H2O = 6-carboxy-5,6,7,8-tetrahydropterin + triphosphate + acetaldehyde + 2 H(+) [RHEA:27966]
Member: 7-carboxy-7-deazaguanine synthase (EC 4.3.99.3). Genes: queE (Z042_17760, W0LG29)
  6-carboxy-5,6,7,8-tetrahydropterin + H(+) = 7-carboxy-7-carbaguanine + NH4(+) [RHEA:27974]
Member: 7-cyano-7-deazaguanine synthase (EC 6.3.4.20). Genes: queC (Z042_18930, W0LCK0)
  7-carboxy-7-carbaguanine + NH4(+) + 2 ATP = 7-cyano-7-carbaguanine + 2 AMP + 2 diphosphate + 2 H(+) [RHEA:27982]
